# Multi-process regulation > TOR (Target Of Rapamycin) signalling > TOR kinase substrates

Organism: Lupinus albus
Source: MapMan bin assignment (PLAZA 5.0)

Multi-process regulation > TOR (Target Of Rapamycin) signalling > TOR kinase substrates > TOR-dependent ribosomal protein S6 kinase (S6K) (3):
- Lalb_Chr01g0023801
- Lalb_Chr03g0043831
- Lalb_Chr12g0201251

Multi-process regulation > TOR (Target Of Rapamycin) signalling > TOR kinase substrates > S6K-dependent protein translation regulator (MRF) (3):
Lalb_Chr03g0035751 Lalb_Chr12g0202051 Lalb_Chr19g0129951

Identifier: 27.10.2
Parent bin: Multi-process regulation > TOR (Target Of Rapamycin) signalling
Child terms with annotated genes: Multi-process regulation > TOR (Target Of Rapamycin) signalling > TOR kinase substrates > TOR-dependent ribosomal protein S6 kinase (S6K) (3); Multi-process regulation > TOR (Target Of Rapamycin) signalling > TOR kinase substrates > S6K-dependent protein translation regulator (MRF) (3)
